Regulon: Sobic.006G233500 targets
Species: Sorghum bicolor
Database: PlantRegMap
Method: promoter motif matches that lie in conserved elements or pass the FunTFBS conservation filter

Targets with a functional binding site (FunTFBS) (12):
Sobic.001G204501, Sobic.001G307700, Sobic.010G083400, Sobic.003G322400, Sobic.001G204601, Sobic.010G099600, Sobic.008G107900, Sobic.003G265200, Sobic.006G027601, Sobic.003G322300, Sobic.010G012200, Sobic.007G162901

Targets with a motif in a conserved element (64):
Sobic.010G104100 Sobic.001G143000 Sobic.002G198900 Sobic.003G078501 Sobic.001G222800 Sobic.004G100200 Sobic.002G064200 Sobic.009G037700 Sobic.003G250600 Sobic.001G248700 Sobic.009G135100 Sobic.006G164900 Sobic.009G207200 Sobic.003G308700 Sobic.001G349300 Sobic.004G156666 Sobic.009G175300 Sobic.005G035500 Sobic.001G405300 Sobic.002G186500 Sobic.008G028566 Sobic.001G062600 Sobic.005G167800 Sobic.009G076550 Sobic.003G261900
Sobic.009G222400 Sobic.004G203600 Sobic.006G116801 Sobic.003G351701 Sobic.002G033900 Sobic.002G115200 Sobic.005G169800 Sobic.001G429300 Sobic.003G200501 Sobic.001G458200 Sobic.001G118100 Sobic.004G275000 Sobic.003G215350 Sobic.009G136100 Sobic.009G195300 Sobic.009G062600 Sobic.003G109300 Sobic.010G119050 Sobic.001G490200 Sobic.009G076600 Sobic.005G045400 Sobic.006G217700 Sobic.001G489900 Sobic.005G210000 Sobic.004G152601
Sobic.006G031100 Sobic.007G041400 Sobic.007G180100 Sobic.009G207300 Sobic.006G218000 Sobic.003G265400 Sobic.003G369200 Sobic.004G264300 Sobic.006G036300 Sobic.001G372200 Sobic.006G127100 Sobic.002G261600 Sobic.007G091500 Sobic.002G024400
